# Chemical carcinogenesis - receptor activation - Callithrix jacchus (white-tufted-ear marmoset)
KEGG pathway cjc05207
Organism: Callithrix jacchus (white-tufted-ear marmoset) (Eukaryotes > Animals > Mammals > Primates)
Derived from the reference map by orthology, which does not show that the pathway is active here.
Class: Human Diseases > Cancer: overview

## Interactions and regulation (reference wiring, genes placed by orthology)
  Key: -> activation, -| inhibition, => induced expression, =| repressed expression, --- binding, -+- dissociation, ..> indirect effect, -/- lost interaction, ... state change.
  Nicotine -> CHRNA7; CHRNA4/CHRNB2; CHRNA3; CHRNA3/CHRNB2
  CHRNA4/CHRNB2 -> JAK2
  JAK2 -> STAT3
  STAT3 => IKBKE; CCND1/100399312 [CCND1]
  CHRNA7 -> ARRB1/ARRB2; JAK2
  ARRB1/ARRB2 -> SRC
  SRC -> RAF1
  RAF1 -> RB1
  RB1 -/- E2F1
  E2F1 => BIRC5; XIAP; CDC6; CDC25A
  4-(N-Nitrosomethylamino)-1-(3-pyridyl)-1-butanone -> CHRNA7; CHRNA4/CHRNB2; CHRNA3; CHRNA3/CHRNB2
  N'-Nitrosonornicotine -> CHRNA7; CHRNA4/CHRNB2; CHRNA3; CHRNA3/CHRNB2
  Calcium cation -> PIK3CB group (PIK3CB, PIK3CD, PIK3CA, PIK3R1, PIK3R2, PIK3R3); HRAS group (HRAS, KRAS, NRAS, 108591807 [NRAS])
  PIK3CB group -> Phosphatidylinositol-3,4,5-trisphosphate
  Phosphatidylinositol-3,4,5-trisphosphate -> AKT2/AKT3/AKT1
  AKT2/AKT3/AKT1 -> MTOR; NFKB1/RELA; BIRC5
  HRAS group -> RAF1
  RAF1 -> MAP2K1/MAP2K2 (phosphorylation)
  MAP2K1/MAP2K2 -> MAPK1/MAPK3 (phosphorylation)
  MAPK1/MAPK3 -> FOS; JUN; MYC; BCL2
  Serotonin -> PRKCA/PRKCB/PRKCG (indirect effect)
  PRKCA/PRKCB/PRKCG -> RAF1
  Bombesin -> PRKCA/PRKCB/PRKCG (indirect effect)
  L-Adrenaline -> ADRB1/ADRB2/ADRB3
  ADRB1/ADRB2/ADRB3 -> GNAS/103787209 [GNAS]; GNAI1/GNAI2/GNAI3
  GNAI1/GNAI2/GNAI3 -> PIK3CB group
  AKT2/AKT3/AKT1 -| BAD (phosphorylation)
  GNAS/103787209 [GNAS] -> ADCY1 group (ADCY1, ADCY2, ADCY3, ADCY4, ADCY5, ADCY6, ADCY7, ADCY8, ADCY9)
  ADCY1 group -> 3',5'-Cyclic AMP
  3',5'-Cyclic AMP -> PRKACG group (PRKACG, PRKACA, PRKACB, 100407753 [PKA], 100408115 [PKA], 100409206 [PKA], 118151333 [PKA])
  PRKACG group -> CREB1 group (CREB1, ATF2, ATF4, CREB3L3, CREB3L1, CREB3, CREB3L2, CREB3L4, CREB5, ATF6B) (phosphorylation)
  L-Noradrenaline -> ADRB1/ADRB2/ADRB3
  Nicotine -> ADRB1/ADRB2/ADRB3; CHRNA9
  CHRNA9 -> PIK3CB group
  PIK3CB group -> RPS6KA2 group (RPS6KA2, RPS6KA3, RPS6KA6, RPS6KA1)
  AKT2/AKT3/AKT1 -> ESR1/ESR2 (phosphorylation)
  RPS6KA2 group -> ESR1/ESR2
  4-(N-Nitrosomethylamino)-1-(3-pyridyl)-1-butanone -> ADRB1/ADRB2/ADRB3; CHRNA9
  Bisphenol A -> ESR1/ESR2
  ESR1/ESR2 -> SRC
  SRC -> HRAS group
  MAPK1/MAPK3 -> ESR1/ESR2 (phosphorylation)
  Estradiol-17beta -> ESR1/ESR2
  Bisphenol A -> EGFR
  EGFR -> GRB2
  GRB2 -> SOS2/SOS1
  SOS2/SOS1 -> HRAS group
  the complex of VDR/FOS/JUN + ESR1/ESR2 => CHRNA9; CCND3
  Arsenite/Sodium arsenite -> EGFR
  EGFR -> PIK3CB group
  AKT2/AKT3/AKT1 -> MTOR (indirect effect)
  MTOR -| EIF4EBP1 (phosphorylation)
  MTOR -> RPS6KB2/RPS6KB1 (phosphorylation)
  Progesterone -> PAQR7/PAQR8/PAQR5; PGR; AR
  PAQR7/PAQR8/PAQR5 -> PIK3CB group
  Medroxyprogesterone acetate -> PAQR7/PAQR8/PAQR5; the complex of PGR + SRC; PGR; AR
  the complex of PGR + SRC -> PIK3CB group; GRB2
  PGR => CCND1/100399312 [CCND1]; TNFSF11; STAT5A/STAT5B; BCL6; KLF5; KLF4; WNT1; NOTCH2; JAG1
  ESR1/ESR2 => EGF; FGF20 group (FGF20, FGF5, FGF10, FGF16, FGF6, FGF9, FGF17, FGF18, FGF7, FGF4, FGF3, FGF22, LOC100398595); DLL3/DLL1/DLL4
  2,3,7,8-Tetrachlorodibenzodioxin -> AHR/100396909 [AHR]
  Benzo[a]pyrene -> AHR/100396909 [AHR]
  Hexachlorobenzene -> AHR/100396909 [AHR]
  3,3',4,4',5-Pentachlorobiphenyl -> AHR/100396909 [AHR]
  DDT -> NR1I3
  the complex of AHR/100396909 [AHR] + ARNT => CYP1A1; CYP1B1; EPHX1 group (EPHX1, EPHX2, EPHX3, EPHX4); GSTM2 group (GSTM2, MGST3, GSTA1, GSTT2B, MGST2, MGST1, GSTO1, GSTO2, GSTA3, GSTA4, GSTM5, GSTM4, GSTM3, 100387311 [GST], 100388510 [GST], 100389598 [GST], 100393909 [GST], 100401098 [GST], 100411587 [GST], 100895885 [GST], 118146251 [GST], 128928073 [GST]); UGT2A1 group (UGT2A1, 100388812 [UGT], 100391186 [UGT], 100405984 [UGT], 100412562 [UGT], 100413404 [UGT], 100414245 [UGT], 103792017 [UGT], 128932442 [UGT]); 100405958 [CYP2B6]
  Bis(2-ethylhexyl)phthalate -> PPARA
  Di(2-ethylhexyl) adipate -> PPARA
  Nafenopin -> PPARA
  Clofibrate -> PPARA
  Phenobarbital -> NR1I3
  Gemfibrozil -> PPARA
  Trichloroacetate -> PPARA
  the complex of NR1I3 + RXRA/RXRB/RXRG => 100405958 [CYP2B6]; CYP3A4; CYP1A1/CYP1A2
  PPARA --- RXRA/RXRB/RXRG

## Genes
  100388812: UDP-glucuronosyltransferase 2A3 [K00699; EC 2.4.1.17]
  100391186: UDP-glucuronosyltransferase 2B17 isoform X1 [K00699; EC 2.4.1.17]
  100405984: UDP-glucuronosyltransferase 1A3 isoform X2 [K00699; EC 2.4.1.17]
  UGT2A1 (100409222): UDP-glucuronosyltransferase 2A2 isoform X1 [K00699; EC 2.4.1.17]
  100412562: UDP-glucuronosyltransferase 2B7 isoform X1 [K00699; EC 2.4.1.17]
  100413404: UDP-glucuronosyltransferase 2B4 isoform X1 [K00699; EC 2.4.1.17]
  100414245: UDP-glucuronosyltransferase 2B4 [K00699; EC 2.4.1.17]
  103792017: UDP-glucuronosyltransferase 2B4 isoform X1 [K00699; EC 2.4.1.17]
  128932442: UDP-glucuronosyltransferase 1A9-like isoform X1 [K00699; EC 2.4.1.17]
  GSTM2 (100385358): glutathione S-transferase Mu 2 [K00799; EC 2.5.1.18]
  MGST3 (100386143): microsomal glutathione S-transferase 3 isoform X2 [K00799; EC 2.5.1.18]
  GSTA1 (100386984): glutathione S-transferase A1 [K00799; EC 2.5.1.18]
  100387311: glutathione S-transferase theta-1 isoform X1 [K00799; EC 2.5.1.18]
  100388510: glutathione S-transferase theta-4 isoform X1 [K00799; EC 2.5.1.18]
  GSTT2B (100388872): glutathione S-transferase [K00799; EC 2.5.1.18]
  100389598: glutathione S-transferase theta-4 [K00799; EC 2.5.1.18]
  MGST2 (100391062): microsomal glutathione S-transferase 2 isoform X1 [K00799; EC 2.5.1.18]
  MGST1 (100392584): microsomal glutathione S-transferase 1 isoform X1 [K00799; EC 2.5.1.18]
  100393909: glutathione S-transferase Mu 5-like [K00799; EC 2.5.1.18]
  GSTO1 (100399847): glutathione S-transferase omega-1 isoform X1 [K00799; EC 2.5.1.18]
  GSTO2 (100400212): glutathione S-transferase omega-2 isoform X3 [K00799; EC 2.5.1.18]
  GSTA3 (100400731): glutathione S-transferase A3 isoform X1 [K00799; EC 2.5.1.18]
  100401098: glutathione S-transferase alpha-4-like isoform X4 [K00799; EC 2.5.1.18]
  GSTA4 (100401476): glutathione S-transferase A4 [K00799; EC 2.5.1.18]
  GSTM5 (100406483): glutathione S-transferase Mu 5 [K00799; EC 2.5.1.18]
  GSTM4 (100407094): glutathione S-transferase Mu 1 isoform X1 [K00799; EC 2.5.1.18]
  GSTM3 (100407453): glutathione S-transferase Mu 3 [K00799; EC 2.5.1.18]
  100411587: glutathione S-transferase Mu 5-like [K00799; EC 2.5.1.18]
  100895885: glutathione S-transferase Mu 5-like [K00799; EC 2.5.1.18]
  118146251: glutathione S-transferase theta-4-like isoform X1 [K00799; EC 2.5.1.18]
  128928073: glutathione S-transferase theta-1-like isoform X1 [K00799; EC 2.5.1.18]
  PIK3CB (100391655): phosphatidylinositol 4,5-bisphosphate 3-kinase catalytic subunit beta isoform isoform X2 [K00922; EC 2.7.1.153]
  PIK3CD (100398849): phosphatidylinositol 4,5-bisphosphate 3-kinase catalytic subunit delta isoform isoform X1 [K00922; EC 2.7.1.153]
  PIK3CA (100403494): phosphatidylinositol 4,5-bisphosphate 3-kinase catalytic subunit alpha isoform [K00922; EC 2.7.1.153]
  EPHX1 (100409580): epoxide hydrolase 1 [K01253; EC 3.3.2.9]
  BAD (100412880): bcl2-associated agonist of cell death isoform X2 [K02158]
  BCL2 (100408947): apoptosis regulator Bcl-2 [K02161]
  CDC6 (100410450): LOW QUALITY PROTEIN: cell division control protein 6 homolog [K02213]
  NFKB1 (100415321): nuclear factor NF-kappa-B p105 subunit isoform X1 [K02580]
  PIK3R1 (100392639): phosphatidylinositol 3-kinase regulatory subunit alpha isoform X2 [K02649]
  PIK3R2 (100406689): phosphatidylinositol 3-kinase regulatory subunit beta [K02649]
  PIK3R3 (100414659): phosphatidylinositol 3-kinase regulatory subunit gamma isoform X2 [K02649]
  PRKCA (100391814): protein kinase C alpha type [K02677; EC 2.7.11.13]
  HRAS (100406017): GTPase HRas [K02833]
  SOS2 (100410124): son of sevenless homolog 2 isoform X1 [K03099]
  SOS1 (100414931): son of sevenless homolog 1 isoform X1 [K03099]
  WNT1 (100389319): proto-oncogene Wnt-1 [K03209]
  100392924: heat shock protein HSP 90-beta-like [K04079]
  100403265: LOW QUALITY PROTEIN: heat shock protein HSP 90-beta-like [K04079]
  HSP90AB1 (100409130): heat shock protein HSP 90-beta [K04079]
  100409403: LOW QUALITY PROTEIN: heat shock protein HSP 90-beta-like [K04079]
  HSP90AA1 (100411012): heat shock protein HSP 90-alpha [K04079]
  ADRB1 (100387664): beta-1 adrenergic receptor [K04141]
  ADRB2 (100414106): beta-2 adrenergic receptor isoform X1 [K04142]
  ADRB3 (100396232): beta-3 adrenergic receptor [K04143]
  CACNA1A (100390599): voltage-dependent P/Q-type calcium channel subunit alpha-1A isoform X1 [K04344]
  PRKACG (100392123): LOW QUALITY PROTEIN: cAMP-dependent protein kinase catalytic subunit gamma [K04345; EC 2.7.11.11]
  PRKACA (100400737): LOW QUALITY PROTEIN: cAMP-dependent protein kinase catalytic subunit alpha [K04345; EC 2.7.11.11]
  PRKACB (100407692): cAMP-dependent protein kinase catalytic subunit beta isoform X1 [K04345; EC 2.7.11.11]
  100407753: cAMP-dependent protein kinase catalytic subunit alpha [K04345; EC 2.7.11.11]
  100408115: cAMP-dependent protein kinase catalytic subunit gamma-like [K04345; EC 2.7.11.11]
  100409206: cAMP-dependent protein kinase catalytic subunit gamma-like [K04345; EC 2.7.11.11]
  118151333: cAMP-dependent protein kinase catalytic subunit alpha-like [K04345; EC 2.7.11.11]
  EGF (100388651): pro-epidermal growth factor isoform X1 [K04357]
  FGF20 (100385862): fibroblast growth factor 20 [K04358]
  FGF5 (100386978): fibroblast growth factor 5 isoform X1 [K04358]
  FGF10 (100387695): fibroblast growth factor 10 [K04358]
  FGF16 (100388550): fibroblast growth factor 16 [K04358]
  FGF6 (100390531): fibroblast growth factor 6 [K04358]
  FGF9 (100392792): fibroblast growth factor 9 [K04358]
  LOC100398595 (100398595): fibroblast growth factor 6-like [K04358]
  FGF17 (100401797): fibroblast growth factor 17 isoform X1 [K04358]
  FGF18 (100402660): fibroblast growth factor 18 isoform X2 [K04358]
  FGF7 (100405886): fibroblast growth factor 7 [K04358]
  FGF4 (100409540): fibroblast growth factor 4 [K04358]
  FGF3 (100410253): fibroblast growth factor 3 [K04358]
  FGF22 (100414371): fibroblast growth factor 22 isoform X3 [K04358]
  EGFR (100412158): epidermal growth factor receptor isoform X1 [K04361; EC 2.7.10.1]
  GRB2 (100395682): growth factor receptor-bound protein 2 [K04364]
  RAF1 (100415300): RAF proto-oncogene serine/threonine-protein kinase isoform X1 [K04366; EC 2.7.11.1]
  MAP2K1 (100387394): dual specificity mitogen-activated protein kinase kinase 1 isoform X1 [K04368; EC 2.7.12.2]
  MAP2K2 (100393991): dual specificity mitogen-activated protein kinase kinase 2 [K04369; EC 2.7.12.2]
  MAPK1 (100400700): mitogen-activated protein kinase 1 [K04371; EC 2.7.11.24]
  MAPK3 (100404815): mitogen-activated protein kinase 3 [K04371; EC 2.7.11.24]
  RPS6KA2 (100393148): ribosomal protein S6 kinase alpha-2 isoform X1 [K04373; EC 2.7.11.1]
  RPS6KA3 (100403409): ribosomal protein S6 kinase alpha-3 isoform X1 [K04373; EC 2.7.11.1]
  RPS6KA6 (100407189): LOW QUALITY PROTEIN: ribosomal protein S6 kinase alpha-6 [K04373; EC 2.7.11.1]
  RPS6KA1 (100407933): ribosomal protein S6 kinase alpha-1 isoform X1 [K04373; EC 2.7.11.1]
  ATF4 (100392193): cyclic AMP-dependent transcription factor ATF-4 [K04374]
  MYC (100407754): myc proto-oncogene protein [K04377]
  FOS (100390054): protein c-Fos [K04379]
  ARRB1 (100385378): beta-arrestin-1 isoform X1 [K04439]
  ARRB2 (100387113): beta-arrestin-2 [K04439]
  JAK2 (100413251): tyrosine-protein kinase JAK2 [K04447; EC 2.7.10.2]
  JUN (100400411): transcription factor Jun [K04448]
  ATF2 (100414156): cyclic AMP-dependent transcription factor ATF-2 [K04450]
  AKT2 (100388080): RAC-beta serine/threonine-protein kinase isoform X1 [K04456; EC 2.7.11.1]
  AKT3 (100399039): RAC-gamma serine/threonine-protein kinase isoform X6 [K04456; EC 2.7.11.1]
  AKT1 (100404447): RAC-alpha serine/threonine-protein kinase isoform X1 [K04456; EC 2.7.11.1]
  100399312: G1/S-specific cyclin-D1-like [K04503]
  CCND1 (103796419): G1/S-specific cyclin-D1 [K04503]
  GNAI1 (100388113): guanine nucleotide-binding protein G(i) subunit alpha-1 [K04630]
  GNAI2 (100404474): guanine nucleotide-binding protein G(i) subunit alpha-2 isoform X1 [K04630]
  GNAI3 (100405745): guanine nucleotide-binding protein G(i) subunit alpha-3 isoform X1 [K04630]
  GNAS (100408515): guanine nucleotide-binding protein G(s) subunit alpha isoforms XLas isoform X2 [K04632]
  103787209: guanine nucleotide-binding protein G(s) subunit alpha [K04632]
  RPS6KB2 (100397180): ribosomal protein S6 kinase beta-2 [K04688; EC 2.7.11.1]
  RPS6KB1 (100409247): ribosomal protein S6 kinase beta-1 isoform X3 [K04688; EC 2.7.11.1]
  STAT3 (100389282): signal transducer and activator of transcription 3 isoform X1 [K04692]
  XIAP (100402341): E3 ubiquitin-protein ligase XIAP [K04725; EC 2.3.2.27]
  RELA (100388493): transcription factor p65 isoform X1 [K04735]
  CHRNA3 (100390104): neuronal acetylcholine receptor subunit alpha-3 [K04805]
  CHRNA4 (100405714): neuronal acetylcholine receptor subunit alpha-4 isoform X1 [K04806]
  CHRNA7 (100385253): neuronal acetylcholine receptor subunit alpha-7 isoform X1 [K04809]
  CHRNA9 (100411026): nicotinic acetylcholine receptor alpha-9 [K04810]
  CHRNB2 (100386017): neuronal acetylcholine receptor subunit beta-2 [K04813]
  CACNA1B (100390442): voltage-dependent N-type calcium channel subunit alpha-1B isoform X1 [K04849]
  CACNA1C (100406735): voltage-dependent L-type calcium channel subunit alpha-1C isoform X36 [K04850]
  CACNA1D (100397940): voltage-dependent L-type calcium channel subunit alpha-1D isoform X11 [K04851]
  CACNA1F (100386041): voltage-dependent L-type calcium channel subunit alpha-1F isoform X1 [K04853]
  CACNA1S (100390112): voltage-dependent L-type calcium channel subunit alpha-1S isoform X1 [K04857]
  VEGFA (100389629): vascular endothelial growth factor A isoform X1 [K05448]
  TNFSF11 (100401379): tumor necrosis factor ligand superfamily member 11 [K05473]
  SRC (100386165): proto-oncogene tyrosine-protein kinase Src isoform X1 [K05704; EC 2.7.10.2]
  CREB1 (100407681): cyclic AMP-responsive element-binding protein 1 isoform X1 [K05870]
  DLL3 (100398335): delta-like protein 3 isoform X2 [K06051]
  DLL1 (100403776): delta-like protein 1 [K06051]
  DLL4 (100408189): delta-like protein 4 [K06051]
  JAG1 (100414977): protein jagged-1 isoform X1 [K06052]
  RB1 (100397928): retinoblastoma-associated protein isoform X1 [K06618]
  CDC25A (100408832): M-phase inducer phosphatase 1 isoform X1 [K06645; EC 3.1.3.48]
  MTOR (100406608): serine/threonine-protein kinase mTOR [K07203; EC 2.7.11.1]
  EIF4EBP1 (100386453): eukaryotic translation initiation factor 4E-binding protein 1 [K07205]
  IKBKE (100392518): inhibitor of nuclear factor kappa-B kinase subunit epsilon isoform X1 [K07211; EC 2.7.11.10]
  PPARA (100415661): peroxisome proliferator-activated receptor alpha [K07294]
  CYP1A1 (100393083): cytochrome P450 1A1 isoform X1 [K07408; EC 1.14.14.1]
  CYP1A2 (100392712): cytochrome P450 1A2 [K07409; EC 1.14.14.1]
  CYP1B1 (100395270): cytochrome P450 1B1 isoform X1 [K07410; EC 1.14.14.1]
  KRAS (118144179): GTPase KRas isoform X2 [K07827]
  NRAS (100414782): GTPase NRas isoform X2 [K07828]
  108591807: GTPase NRas-like [K07828]
  ADCY1 (100394265): adenylate cyclase type 1 [K08041; EC 4.6.1.1]
  ADCY2 (100385658): adenylate cyclase type 2 [K08042; EC 4.6.1.1]
  ADCY3 (100415165): adenylate cyclase type 3 isoform X1 [K08043; EC 4.6.1.1]
  ADCY4 (100415141): adenylate cyclase type 4 isoform X1 [K08044; EC 4.6.1.1]
  ADCY5 (100412782): adenylate cyclase type 5 isoform X1 [K08045; EC 4.6.1.1]
  ADCY6 (100406617): adenylate cyclase type 6 isoform X1 [K08046; EC 4.6.1.1]
  ADCY7 (100404620): adenylate cyclase type 7 isoform X1 [K08047; EC 4.6.1.1]
  ADCY8 (100404484): adenylate cyclase type 8 isoform X1 [K08048; EC 4.6.1.1]
  ADCY9 (100405403): adenylate cyclase type 9 isoform X2 [K08049; EC 4.6.1.1]
  RXRA (100407498): retinoic acid receptor RXR-alpha isoform X1 [K08524]
  RXRB (100414004): retinoic acid receptor RXR-beta isoform X2 [K08525]
  RXRG (100386851): retinoic acid receptor RXR-gamma isoform X1 [K08526]
  VDR (100399941): vitamin D3 receptor isoform X1 [K08539]
  NR1I3 (100385779): nuclear receptor subfamily 1 group I member 3 [K08541]
  ESR1 (100385918): estrogen receptor isoform X1 [K08550]
  ESR2 (100415266): estrogen receptor beta [K08551]
  PGR (100395871): progesterone receptor [K08556]
  AR (100401612): androgen receptor isoform X1 [K08557]
  EPHX2 (100402999): bifunctional epoxide hydrolase 2 isoform X1 [K08726; EC 3.3.2.10, 3.1.3.76]
  BIRC5 (100398121): baculoviral IAP repeat-containing protein 5 isoform X2 [K08731]
  CREB5 (100392579): cyclic AMP-responsive element-binding protein 5 isoform X6 [K09047]
  CREB3L3 (100394351): cyclic AMP-responsive element-binding protein 3-like protein 3 [K09048]
  CREB3L1 (100406635): cyclic AMP-responsive element-binding protein 3-like protein 1 isoform X1 [K09048]
  CREB3 (100408954): cyclic AMP-responsive element-binding protein 3 isoform X1 [K09048]
  CREB3L2 (100409637): cyclic AMP-responsive element-binding protein 3-like protein 2 isoform X1 [K09048]
  CREB3L4 (100411140): cyclic AMP-responsive element-binding protein 3-like protein 4 [K09048]
  ATF6B (100411862): cyclic AMP-dependent transcription factor ATF-6 beta isoform X1 [K09049]
  100396909: aryl hydrocarbon receptor-like [K09093]
  AHR (100410839): aryl hydrocarbon receptor [K09093]
  ARNT (100410534): aryl hydrocarbon receptor nuclear translocator isoform X3 [K09097]
  KLF5 (100393352): Krueppel-like factor 5 isoform X1 [K09206]
  HSP90B1 (100397163): endoplasmin [K09487]
  CCND3 (100408249): G1/S-specific cyclin-D3 isoform X1 [K10152]
  STAT5A (100388917): signal transducer and activator of transcription 5A isoform X1 [K11223]
  STAT5B (100388552): signal transducer and activator of transcription 5B isoform X1 [K11224]
  KPNB1 (100408890): importin subunit beta-1 [K14293]
  KPNA6 (100386067): importin subunit alpha-6/7 [K15042]
  KPNA5 (100411760): importin subunit alpha-6/7 [K15042]
  KPNA2 (100896800): importin subunit alpha-1 isoform X1 [K15043]
  BCL6 (100413256): B-cell lymphoma 6 protein [K15618]
  PTGES3 (100386433): prostaglandin E synthase 3 isoform X4 [K15730; EC 5.3.99.3]
  E2F1 (100414261): transcription factor E2F1 [K17454]
  CYP3A4 (100404344): cytochrome P450 3A21 [K17689; EC 1.14.13.32, 1.14.14.55, 1.14.14.56, 1.14.14.57, 1.14.14.73, 1.14.14.-]
  100405958: cytochrome P450 family 2 subfamily B6 [K17709; EC 1.14.14.-]
  AIPL1 (100402833): AH receptor-interacting protein [K17767]
  AIP (100407721): AH receptor-interacting protein [K17767]
  KLF4 (100407017): Krueppel-like factor 4 [K17846]
  FGF2 (118152209): fibroblast growth factor 2 isoform X1 [K18497]
  PRKCB (100410136): protein kinase C beta type isoform X1 [K19662; EC 2.7.11.13]
  PRKCG (100404028): protein kinase C gamma type isoform X1 [K19663; EC 2.7.11.13]
  NOTCH2 (100393852): neurogenic locus notch homolog protein 2 isoform X1 [K20994]
  EPHX3 (100405833): epoxide hydrolase 3 [K22368; EC 3.3.2.10]
  EPHX4 (100410951): epoxide hydrolase 4 [K22369; EC 3.3.-.-]
  KPNA3 (100393709): importin subunit alpha-4/3 [K23583]
  KPNA4 (100413872): importin subunit alpha-4/3 [K23583]
  KPNA1 (100414588): importin subunit alpha-5 [K23940]
  PAQR7 (100401389): membrane progestin receptor alpha [K25039]
  PAQR8 (100385915): membrane progestin receptor beta [K25040]
  PAQR5 (100405639): membrane progestin receptor gamma [K25041]
